One subsystem of KBase model GCF_000689415.1, a genome-scale metabolic model of Pseudomonas knackmussii B13: 12 reactions and 14 genes.
The model file names no subsystems; reactions are grouped by the subsystem or pathway that their identifiers have in BiGG, VMH, KEGG or MetaCyc, so a group may be only a fragment of its pathway.

- H2O + NAD + L-Lactaldehyde <-> NADH + 2 H+ + L-Lactate in the cytosol. (S)-lactaldehyde:NAD+ oxidoreductase (EC 1.2.1.-, 1.2.1.21, 1.2.1.22), encoded by PKB_RS25720.
- 2 Cytochrome c3+ + L-Lactate <-> Pyruvate + 2 H+ + 2 Cytochrome c2+ in the cytosol. (S)-Lactate:ferricytochrome-c 2-oxidoreductase (EC 1.1.2.3), encoded by PKB_RS24605.
- 2 Cytochrome c3+ + D-Lactate <-> Pyruvate + 2 H+ + 2 Cytochrome c2+ in the cytosol. (R)-Lactate:ferricytochrome-c 2-oxidoreductase (EC 1.1.2.4), encoded by PKB_RS06665.
- H2O + ATP + Pyruvate -> Phosphate + AMP + Phosphoenolpyruvate + 3 H+ in the cytosol. ATP:pyruvate,water phosphotransferase (EC 2.7.9.2), encoded by PKB_RS09615.
- Phosphate + Oxaloacetate + H+ <-> H2O + CO2 + Phosphoenolpyruvate in the cytosol. phosphate:oxaloacetate carboxy-lyase (adding phosphate;phosphoenolpyruvate-forming) (EC 4.1.1.31), encoded by PKB_RS05790.
- NAD + D-Lactate <-> NADH + Pyruvate + H+ in the cytosol. (R)-Lactate:NAD+ oxidoreductase (EC 1.1.1.28), encoded by PKB_RS06665.
- H2O + Acetylphosphate -> Phosphate + Acetate + H+ in the cytosol. Acetyl phosphate phosphohydrolase (EC 3.6.1.7), encoded by PKB_RS06780.
- H2O + (R)-S-Lactoylglutathione -> GSH + H+ + D-Lactate in the cytosol. (R)-S-Lactoylglutathione hydrolase (EC 3.1.2.6), encoded by PKB_RS17050 and PKB_RS09840.
- (R)-S-Lactoylglutathione <-> GSH + 2-Oxopropanal in the cytosol. (R)-S-Lactoylglutathione methylglyoxal-lyase (isomerizing) (EC 4.4.1.5), encoded by PKB_RS26635 and PKB_RS07135.
- H2O + Acetyl-CoA + Glyoxalate -> CoA + H+ + L-Malate in the cytosol. acetyl-CoA:glyoxylate C-acetyltransferase (thioester-hydrolysing, carboxymethyl-forming) (EC 2.3.3.9, 4.1.3.2), encoded by PKB_RS02455.
- FAD + H+ + L-Malate <-> Oxaloacetate + FADH2 in the cytosol. (S)-Malate:(acceptor) oxidoreductase (EC 1.1.5.4), encoded by PKB_RS23015 and PKB_RS10745.
- NADP + L-Malate -> NADPH + CO2 + Pyruvate in the cytosol. (S)-Malate:NADP+ oxidoreductase(oxaloacetate-decarboxylating) (EC 1.1.1.40), encoded by PKB_RS02355.

Subsystem: Pyruvate metabolism